Receptor: B120
Organism: Arabidopsis thaliana
Protein name: G-type lectin S-receptor-like serine/threonine-protein kinase B120

Ligands in cell-cell communication lists:
AT4G21323: listed by PlantPhoneDB; from STRING